Organism: Streptomyces roseochromogenus subsp. oscitans DS 12.976. Proteins placed by automatic annotation (unreviewed entries).

Member: 3-hydroxyacyl-CoA dehydrogenase (EC 1.1.1.35). Genes: M878_09880 (V6KQN4), M878_06680 (V6KTD6)
  a (3S)-3-hydroxyacyl-CoA + NAD(+) = a 3-oxoacyl-CoA + NADH + H(+) [RHEA:22432]

Pathway: fatty acid beta-oxidation (lipid metabolism) in Streptomyces roseochromogenus subsp. oscitans DS 12.976.
